Organism: Candidatus Thiodiazotropha endolucinida. Proteins placed by automatic annotation (unreviewed entries).

Sub-pathway: UDP from UMP (UMPK route)
Step 1 of 1: UMP kinase (EC 2.7.4.22). Genes: pyrH (CODIS_21380, A0A7Z0VM42)
  UMP + ATP = UDP + ADP [RHEA:24400]

Sub-pathway: CTP from UDP
Step 2 of 2: CTP synthase (glutamine hydrolyzing) (EC 6.3.4.2). Genes: pyrG (CODIS_25110, A0A7Z0VLA2)
  UTP + L-glutamine + ATP + H2O = CTP + L-glutamate + ADP + phosphate + 2 H(+) [RHEA:26426]
  UTP + NH4(+) + ATP = CTP + ADP + phosphate + 2 H(+) [RHEA:16597]
  L-glutamine + H2O = L-glutamate + NH4(+) [RHEA:15889]

Pathway: CTP biosynthesis via de novo pathway (pyrimidine metabolism) in Candidatus Thiodiazotropha endolucinida.
